Organism: Paraburkholderia graminis C4D1M. Proteins placed by automatic annotation (unreviewed entries).

Sub-pathway: heme O from protoheme
Step 1 of 1: heme o synthase (EC 2.5.1.141). Genes: ctaB (BgramDRAFT_1501, B1FWY8), ctaB (BgramDRAFT_6128, B1G9V8)
  heme b + (2E,6E)-farnesyl diphosphate + H2O = Fe(II)-heme o + diphosphate [RHEA:28070]

Pathway: heme O biosynthesis (porphyrin-containing compound metabolism) in Paraburkholderia graminis C4D1M.
